# Nucleotide excision repair - Veillonella orientalis
KEGG pathway vor03420
Organism: Veillonella orientalis (Prokaryotes > Bacteria > other Bacillota > Veillonella)
The steps and any description are KEGG's general ones. This genome's genes are matched to them by orthology.
Class: Genetic Information Processing > Replication and repair

## Genes
- VEIS_04560: hypothetical protein [K03723; EC 5.6.2.4]
- uvrA (VEIS_11110): (GenBank) UvrABC system protein A [K03701]
- uvrB (VEIS_11120): (GenBank) UvrABC system protein B [K03702]
- uvrC (VEIS_11100): (GenBank) UvrABC system protein C [K03703]
- pcrA (VEIS_07480): (GenBank) ATP-dependent DNA helicase PcrA [K03657; EC 5.6.2.4]
- VEIS_16440: DNA helicase [K03657; EC 5.6.2.4]
- ligA (VEIS_07470): (GenBank) DNA ligase [K01972; EC 6.5.1.2]
